MapMan bin: RNA processing > pre-mRNA splicing > U2-type-intron-specific major spliceosome > U2 small nuclear ribonucleoprotein particle (snRNP) > U2AF pre-RNA splicing auxiliary factor heterodimer
Species: Lonicera japonica
Database: MapMan bin assignment (PLAZA 5.0)
Identifier: 16.2.1.2.11
Parent bin: RNA processing > pre-mRNA splicing > U2-type-intron-specific major spliceosome > U2 small nuclear ribonucleoprotein particle (snRNP)
Child terms with annotated genes: RNA processing > pre-mRNA splicing > U2-type-intron-specific major spliceosome > U2 small nuclear ribonucleoprotein particle (snRNP) > U2AF pre-RNA splicing auxiliary factor heterodimer > small subunit U2AF1/U2AF35 (2); RNA processing > pre-mRNA splicing > U2-type-intron-specific major spliceosome > U2 small nuclear ribonucleoprotein particle (snRNP) > U2AF pre-RNA splicing auxiliary factor heterodimer > large subunit U2AF2/U2AF65 (3)

RNA processing > pre-mRNA splicing > U2-type-intron-specific major spliceosome > U2 small nuclear ribonucleoprotein particle (snRNP) > U2AF pre-RNA splicing auxiliary factor heterodimer > small subunit U2AF1/U2AF35 (2):
Lj1A220T23, Lj3A1004G90

RNA processing > pre-mRNA splicing > U2-type-intron-specific major spliceosome > U2 small nuclear ribonucleoprotein particle (snRNP) > U2AF pre-RNA splicing auxiliary factor heterodimer > large subunit U2AF2/U2AF65 (3):
Lj4A198G29, Lj2C287G3, Lj2C449T7
